# Prlr
Organism: Rattus norvegicus
Protein name: Prolactin receptor

Ligands in cell-cell communication lists:
1. Prl (Prolactin): listed by ConnectomeDB2025; inferred from the human pair; PMID 22325776